MapMan bin: Protein biosynthesis > ribosome biogenesis > small ribosomal subunit (SSU) > SSU proteome > component RPS24
Species: Utricularia gibba
Database: MapMan bin assignment (PLAZA 5.0)
Identifier: 17.1.3.1.25
Parent bin: Protein biosynthesis > ribosome biogenesis > small ribosomal subunit (SSU) > SSU proteome

Genes assigned to this bin (3):
- unitig_0.g121
- unitig_26.g10149
- unitig_749.g13740
